Organism: Saccharopolyspora elongata. Proteins placed by automatic annotation (unreviewed entries).

Sub-pathway: L-threonine from L-aspartate
Step 1 of 5: aspartate kinase (EC 2.7.2.4). Genes: E1288_31530 (A0A4R4YAQ9), E1288_30300 (A0A4R4YDT3)
  L-aspartate + ATP = 4-phospho-L-aspartate + ADP [RHEA:23776]
Step 2 of 5: aspartate-semialdehyde dehydrogenase (EC 1.2.1.11). Genes: asd (E1288_31535, A0A4R4YD01)
  L-aspartate 4-semialdehyde + phosphate + NADP(+) = 4-phospho-L-aspartate + NADPH + H(+) [RHEA:24284]
Step 3 of 5: homoserine dehydrogenase (EC 1.1.1.3). Genes: E1288_35975 (A0A4V2YJW5), E1288_45705 (A0A4V6PDG2)
  L-homoserine + NAD(+) = L-aspartate 4-semialdehyde + NADH + H(+) [RHEA:15757]
  L-homoserine + NADP(+) = L-aspartate 4-semialdehyde + NADPH + H(+) [RHEA:15761]
Step 3 of 5: homoserine dehydrogenase (EC 1.1.1.3). Genes: E1288_03310 (A0A4R4ZCC9)
  L-homoserine + NADP(+) = L-aspartate 4-semialdehyde + NADPH + H(+) [RHEA:15761]
Step 4 of 5: homoserine kinase (EC 2.7.1.39). Genes: thrB (E1288_35985, A0A4R4Y6P5)
  L-homoserine + ATP = O-phospho-L-homoserine + ADP + H(+) [RHEA:13985]
Step 5 of 5: threonine synthase (EC 4.2.3.1). Genes: E1288_35980 (A0A4R4Y860)
  O-phospho-L-homoserine + H2O = L-threonine + phosphate [RHEA:10840]

Pathway: L-threonine biosynthesis (amino-acid biosynthesis) in Saccharopolyspora elongata.
